Thyroid hormone biosynthesis in Chloroceryle aenea

Class: Hormone biosynthesis. Proteins placed by automatic annotation (unreviewed entries).

Member: NAD(P)H oxidase (H2O2-forming) (EC 1.6.3.1). Genes: Duox2 (CHLAEN_R06035, A0A7K9UH12)
  NADPH + O2 + H(+) = H2O2 + NADP(+) [RHEA:11260]
  NADH + O2 + H(+) = H2O2 + NAD(+) [RHEA:11264]
